Organism: Virgibacillus indicus. Proteins placed by automatic annotation (unreviewed entries).

Sub-pathway: isopentenyl diphosphate from 1-deoxy-D-xylulose 5-phosphate
Step 3 of 6: 4-(cytidine 5'-diphospho)-2-C-methyl-D-erythritol kinase (EC 2.7.1.148). Genes: ispE (CIL03_07380, A0A265NCH3)
  4-CDP-2-C-methyl-D-erythritol + ATP = 4-CDP-2-C-methyl-D-erythritol 2-phosphate + ADP + H(+) [RHEA:18437]

Pathway: isopentenyl diphosphate biosynthesis via DXP pathway (isoprenoid biosynthesis) in Virgibacillus indicus.
